Organism: Cupriavidus basilensis. Proteins placed by automatic annotation (unreviewed entries).

Sub-pathway: D-glycero-alpha-D-manno-heptose 7-phosphate and D-glycero-beta-D-manno-heptose 7-phosphate from sedoheptulose 7-phosphate
Step 1 of 1: D-sedoheptulose-7-phosphate isomerase (EC 5.3.1.28). Genes: gmhA (RR42_m4009, A0A0C4YEU0)
  2 D-sedoheptulose 7-phosphate = D-glycero-alpha-D-manno-heptose 7-phosphate + D-glycero-beta-D-manno-heptose 7-phosphate [RHEA:27489]

Pathway: D-glycero-D-manno-heptose 7-phosphate biosynthesis (carbohydrate biosynthesis) in Cupriavidus basilensis.
